AGORA2 Bacteroides uniformis ERR1022412: Tyrosine metabolism
Organism: Bacteroides uniformis ERR1022412
5 reactions and 7 genes.

- 4-hydroxyphenylacetate + ATP + CoA <-> AMP + 4-Hydroxyphenylacetyl-CoA + Diphosphate in the cytosol. phenylacetate-CoA ligase (hydroxyphenylacetate) (EC 6.2.1.-), no gene assigned.
- 3-(4-hydroxyphenyl)pyruvate + CoA + Oxidized ferredoxin + H+ <-> CO2 + Reduced ferredoxin + 4-Hydroxyphenylacetyl-CoA in the cytosol. indolepyruvate ferredoxin oxidoreductase (hydroxyphenylpyvurate) (EC 1.2.7.8), no gene assigned.
- NAD+ + Prephenate -> 3-(4-hydroxyphenyl)pyruvate + CO2 + NADH in the cytosol. prephenate dehydrogenase (EC 1.3.1.12), encoded by ERR1022412.contigs.RAST.CDS.4374.
- 2-Oxoglutarate + L-tyrosine <-> 3-(4-hydroxyphenyl)pyruvate + L-glutamate in the cytosol. Tyrosine Transaminase (EC 2.6.1.1, 2.6.1.5, 2.6.1.57, 2.6.1.9), encoded by (ERR1022412.contigs.RAST.CDS.4372 or ERR1022412.contigs.RAST.CDS.1547 or ERR1022412.contigs.RAST.CDS.326 or ERR1022412.contigs.RAST.CDS.2625) or ERR1022412.contigs.RAST.CDS.4372 or (ERR1022412.contigs.RAST.CDS.4233 and ERR1022412.contigs.RAST.CDS.1214).
- NADP+ + Prephenate -> 3-(4-hydroxyphenyl)pyruvate + CO2 + NADPH in the cytosol. PrephenateNADP+ oxidoreductase(decarboxylating) (EC 1.3.1.13), encoded by ERR1022412.contigs.RAST.CDS.4374.

Genes: ERR1022412.contigs.RAST.CDS.4374, ERR1022412.contigs.RAST.CDS.4372, ERR1022412.contigs.RAST.CDS.1547, ERR1022412.contigs.RAST.CDS.326, ERR1022412.contigs.RAST.CDS.2625, ERR1022412.contigs.RAST.CDS.4233, ERR1022412.contigs.RAST.CDS.1214